MapMan bin: Protein translocation > mitochondrion > outer mitochondrion membrane TOM translocation system > component Tom6
Species: Lotus japonicus
Database: MapMan bin assignment (PLAZA 5.0)
Identifier: 23.2.1.2
Parent bin: Protein translocation > mitochondrion > outer mitochondrion membrane TOM translocation system

Genes assigned to this bin (1):
- Lj3g0015904
